Organism: Helianthus annuus
Source: MapMan bin assignment (PLAZA 5.0)

Genes assigned to this bin (6):
HanXRQChr07g0192661, HanXRQChr08g0214651, HanXRQChr08g0226471, HanXRQChr12g0365201, HanXRQChr14g0448031, HanXRQChr15g0472831

MapMan bin: Polyamine metabolism > spermidine biosynthesis > S-adenosyl methionine decarboxylase
Identifier: 8.2.1
Parent bin: Polyamine metabolism > spermidine biosynthesis
